Glycolysis / Gluconeogenesis - Actinomadura madurae
KEGG pathway amaz00010
Organism: Actinomadura madurae (Prokaryotes > Bacteria > Actinomycetota > Actinomadura)
Projected from a reference pathway through KEGG orthologs, so not all of it need apply to this organism.
Class: Metabolism > Carbohydrate metabolism

Glycolysis (Embden-Meyerhof pathway), glucose => pyruvate (module M00001, complete in this genome):
Step 1: alpha-D-Glucose => alpha-D-Glucose 6-phosphate. ATP + alpha-D-Glucose <=> ADP + alpha-D-Glucose 6-phosphate (R01786, EC 2.7.1.2). Catalysed by glucokinase: glk (LUW76_10475); glucokinase: LUW76_41775, LUW76_06605, LUW76_16590. Alternatively: Polyphosphate + alpha-D-Glucose <=> Polyphosphate + alpha-D-Glucose 6-phosphate (R02189, EC 2.7.1.63). Catalysed by polyphosphate glucokinase: LUW76_06490.
Step 2: alpha-D-Glucose 6-phosphate <=> D-Fructose 6-phosphate (R13199, EC 5.3.1.9). Catalysed by glucose-6-phosphate isomerase: pgi (LUW76_01720), LUW76_04235, LUW76_04240, LUW76_04245.
Step 3: D-Fructose 6-phosphate => D-Fructose 1,6-bisphosphate. ATP + D-Fructose 6-phosphate <=> ADP + D-Fructose 1,6-bisphosphate (R00756, EC 2.7.1.11). Catalysed by ATP-dependent phosphofructokinase / diphosphate-dependent phosphofructokinase: LUW76_41820.
Step 4: D-Fructose 1,6-bisphosphate <=> Glycerone phosphate + D-Glyceraldehyde 3-phosphate (R01068, EC 4.1.2.13). Catalysed by fructose-bisphosphate aldolase, class II: LUW76_06855, fbaA (LUW76_24720).
Step 5: Glycerone phosphate <=> D-Glyceraldehyde 3-phosphate. D-Glyceraldehyde 3-phosphate <=> Glycerone phosphate (R01015, EC 5.3.1.1). Catalysed by triosephosphate isomerase (TIM): tpiA (LUW76_04505).
Step 6: D-Glyceraldehyde 3-phosphate <=> 3-Phospho-D-glyceroyl phosphate. D-Glyceraldehyde 3-phosphate + Orthophosphate + NAD+ <=> 3-Phospho-D-glyceroyl phosphate + NADH + H+ (R01061, EC 1.2.1.12). Catalysed by glyceraldehyde 3-phosphate dehydrogenase (phosphorylating): gap (LUW76_04515), gap (LUW76_09640).
Step 7: 3-Phospho-D-glyceroyl phosphate <=> 3-Phospho-D-glycerate. ATP + 3-Phospho-D-glycerate <=> ADP + 3-Phospho-D-glyceroyl phosphate (R01512, EC 2.7.2.3). Catalysed by phosphoglycerate kinase: LUW76_04510.
Step 8: 3-Phospho-D-glycerate <=> 2-Phospho-D-glycerate. 2-Phospho-D-glycerate <=> 3-Phospho-D-glycerate (R01518, EC 5.4.2.11). Catalysed by 2,3-bisphosphoglycerate-dependent phosphoglycerate mutase: LUW76_32250.
Step 9: 2-Phospho-D-glycerate <=> Phosphoenolpyruvate. 2-Phospho-D-glycerate <=> Phosphoenolpyruvate + H2O (R00658, EC 4.2.1.11). Catalysed by enolase 1/2/3: eno (LUW76_16690).
Step 10: Phosphoenolpyruvate => Pyruvate. ATP + Pyruvate <=> ADP + Phosphoenolpyruvate (R00200, EC 2.7.1.40). Catalysed by pyruvate kinase: pyk (LUW76_42840).

Gluconeogenesis, oxaloacetate => fructose-6P (module M00003, complete in this genome):
Step 1: Oxaloacetate => Phosphoenolpyruvate. GTP + Oxaloacetate <=> GDP + Phosphoenolpyruvate + CO2 (R00431, EC 4.1.1.32). Catalysed by phosphoenolpyruvate carboxykinase (GTP): LUW76_43265. Alternatively: ITP + Oxaloacetate <=> IDP + Phosphoenolpyruvate + CO2 (R00726, EC 4.1.1.32). Catalysed by phosphoenolpyruvate carboxykinase (GTP): LUW76_43265.
Step 2: Phosphoenolpyruvate <=> 2-Phospho-D-glycerate. Reaction R00658 (eno), as in step 9 of module M00001.
Step 3: 2-Phospho-D-glycerate <=> 3-Phospho-D-glycerate. Reaction R01518 (LUW76_32250), as in step 8 of module M00001.
Step 4: 3-Phospho-D-glycerate <=> 3-Phospho-D-glyceroyl phosphate. Reaction R01512 (LUW76_04510), as in step 7 of module M00001.
Step 5: 3-Phospho-D-glyceroyl phosphate <=> D-Glyceraldehyde 3-phosphate. Reaction R01061 (gap), as in step 6 of module M00001.
Step 6: D-Glyceraldehyde 3-phosphate <=> Glycerone phosphate. Reaction R01015 (tpiA), as in step 5 of module M00001.
Step 7: Glycerone phosphate + D-Glyceraldehyde 3-phosphate <=> D-Fructose 1,6-bisphosphate. Reaction R01068 (LUW76_06855, fbaA), as in step 4 of module M00001.
Step 8: D-Fructose 1,6-bisphosphate => D-Fructose 6-phosphate. D-Fructose 1,6-bisphosphate + H2O <=> D-Fructose 6-phosphate + Orthophosphate (R00762, EC 3.1.3.11). Catalysed by fructose-1,6-bisphosphatase II: glpX (LUW76_16425).

Pyruvate oxidation, pyruvate => acetyl-CoA (module M00307, complete in this genome):
Step 1: Pyruvate + Thiamin diphosphate => 2-(alpha-Hydroxyethyl)thiamine diphosphate. Pyruvate + Thiamin diphosphate <=> 2-(alpha-Hydroxyethyl)thiamine diphosphate + CO2 (R00014, EC 1.2.4.1). Catalysed by pyruvate dehydrogenase E1 component subunit alpha: pdhA (LUW76_10760); pyruvate dehydrogenase E1 component subunit beta: LUW76_10765; pyruvate dehydrogenase E1 component: aceE (LUW76_11530).
Step 2: 2-(alpha-Hydroxyethyl)thiamine diphosphate + Enzyme N6-(lipoyl)lysine <=> [Dihydrolipoyllysine-residue acetyltransferase] S-acetyldihydrolipoyllysine + Thiamin diphosphate (R03270, EC 1.2.4.1). Catalysed by pyruvate dehydrogenase E1 component subunit alpha: pdhA; pyruvate dehydrogenase E1 component subunit beta: LUW76_10765; pyruvate dehydrogenase E1 component: aceE.
Step 3: [Dihydrolipoyllysine-residue acetyltransferase] S-acetyldihydrolipoyllysine <=> Acetyl-CoA + Enzyme N6-(dihydrolipoyl)lysine. Acetyl-CoA + Enzyme N6-(dihydrolipoyl)lysine <=> CoA + [Dihydrolipoyllysine-residue acetyltransferase] S-acetyldihydrolipoyllysine (R02569, EC 2.3.1.12). Catalysed by pyruvate dehydrogenase E2 component (dihydrolipoyllysine-residue acetyltransferase): sucB (LUW76_41485), LUW76_10770, LUW76_25455.
  Alternative to steps 1-3: Pyruvate => Acetyl-CoA. Pyruvate + CoA + NAD+ <=> Acetyl-CoA + CO2 + NADH + H+ (R00209, EC 1.2.1.104). Catalysed by pyruvate dehydrogenase E1 component subunit alpha: pdhA; pyruvate dehydrogenase E1 component subunit beta: LUW76_10765; pyruvate dehydrogenase E1 component: aceE; dihydrolipoyl dehydrogenase: lpdA (LUW76_41490), lpdA (LUW76_35790); pyruvate dehydrogenase E2 component (dihydrolipoyllysine-residue acetyltransferase): sucB, LUW76_10770, LUW76_25455. Alternatively: 2 Reduced ferredoxin + Acetyl-CoA + CO2 + 2 H+ <=> 2 Oxidized ferredoxin + Pyruvate + CoA (R01196, EC 1.2.7.11). Catalysed by 2-oxoglutarate/2-oxoacid ferredoxin oxidoreductase subunit alpha: LUW76_30770; 2-oxoglutarate/2-oxoacid ferredoxin oxidoreductase subunit beta: LUW76_30765.
Step 4: Enzyme N6-(dihydrolipoyl)lysine <=> Enzyme N6-(lipoyl)lysine. Enzyme N6-(dihydrolipoyl)lysine + NAD+ <=> Enzyme N6-(lipoyl)lysine + NADH + H+ (R07618, EC 1.8.1.4). Catalysed by dihydrolipoyl dehydrogenase: lpdA.

Further reactions:
  alpha-D-Glucose <=> beta-D-Glucose (R01602, EC 5.1.3.3). Catalysed by aldose 1-epimerase: LUW76_42180, LUW76_07705, LUW76_20940.
  beta-D-Glucose => beta-D-Glucose 6-phosphate. ATP + beta-D-Glucose <=> ADP + beta-D-Glucose 6-phosphate (R01600, EC 2.7.1.2). Catalysed by glucokinase: glk; glucokinase: LUW76_41775, LUW76_06605, LUW76_16590.
  beta-D-Glucose => beta-D-Glucose 6-phosphate. Polyphosphate + beta-D-Glucose <=> Polyphosphate + beta-D-Glucose 6-phosphate (R02187, EC 2.7.1.63). Catalysed by polyphosphate glucokinase: LUW76_06490.
  alpha-D-Glucose 6-phosphate <=> beta-D-Glucose 6-phosphate (R02739, EC 5.3.1.9). Catalysed by glucose-6-phosphate isomerase: pgi, LUW76_04235, LUW76_04240, LUW76_04245.
  alpha-D-Glucose 6-phosphate <=> beta-D-Fructose 6-phosphate (R02740, EC 5.3.1.9). Catalysed by glucose-6-phosphate isomerase: pgi, LUW76_04235, LUW76_04240, LUW76_04245.
  D-Fructose 6-phosphate <=> D-Fructose 1,6-bisphosphate. Diphosphate + D-Fructose 6-phosphate <=> Orthophosphate + D-Fructose 1,6-bisphosphate (R00764, EC 2.7.1.90). Catalysed by ATP-dependent phosphofructokinase / diphosphate-dependent phosphofructokinase: LUW76_41820.
  Pyruvate <=> Phosphoenolpyruvate. ATP + Pyruvate + Orthophosphate <=> AMP + Phosphoenolpyruvate + Diphosphate (R00206, EC 2.7.9.1). Catalysed by pyruvate, orthophosphate dikinase: ppdK (LUW76_40800).
  Acetate => Acetyl-CoA. ATP + Acetate + CoA <=> AMP + Diphosphate + Acetyl-CoA (R00235, EC 6.2.1.1). Catalysed by acetyl-CoA synthetase: LUW76_25775, LUW76_28580.
  Acetaldehyde <=> Acetate. Acetaldehyde + NAD+ + H2O <=> Acetate + NADH + H+ (R00710, EC 1.2.1.3). Catalysed by aldehyde dehydrogenase (NAD+): LUW76_39140, LUW76_45250, LUW76_05820, LUW76_09135.
  Ethanol <=> Acetaldehyde. Ethanol + NADP+ <=> Acetaldehyde + NADPH + H+ (R00746, EC 1.1.1.2). Catalysed by alcohol dehydrogenase (NADP+): LUW76_24045.
  Ethanol <=> Acetaldehyde. Ethanol + NAD+ <=> Acetaldehyde + NADH + H+ (R00754, EC 1.1.1.1). Catalysed by alcohol dehydrogenase: LUW76_05990, LUW76_08760; alcohol dehydrogenase, propanol-preferring: LUW76_09820, LUW76_32730.
  D-Glucose => alpha-D-Glucose 6-phosphate. Protein N(pi)-phospho-L-histidine + D-Glucose <=> Protein histidine + alpha-D-Glucose 6-phosphate (R02738, EC 2.7.1.199). Catalysed by sugar PTS system EIIA component: LUW76_17905.
  Salicin => Salicin 6-phosphate. Protein N(pi)-phospho-L-histidine + Salicin <=> Protein histidine + Salicin 6-phosphate (R04394, EC 2.7.1.-). Catalysed by sugar PTS system EIIA component: LUW76_17905.
  Salicin 6-phosphate => beta-D-Glucose 6-phosphate. Salicin 6-phosphate + H2O <=> Salicyl alcohol + beta-D-Glucose 6-phosphate (R05134, EC 3.2.1.86). Catalysed by 6-phospho-beta-glucosidase: LUW76_35300.
  Arbutin => Arbutin 6-phosphate. Protein N(pi)-phospho-L-histidine + Arbutin <=> Protein histidine + Arbutin 6-phosphate (R05132, EC 2.7.1.-). Catalysed by sugar PTS system EIIA component: LUW76_17905.
  Arbutin 6-phosphate => beta-D-Glucose 6-phosphate. Arbutin 6-phosphate + H2O <=> Hydroquinone + beta-D-Glucose 6-phosphate (R05133, EC 3.2.1.86). Catalysed by 6-phospho-beta-glucosidase: LUW76_35300.

Modules complete in this genome:
  Glycolysis, core module involving three-carbon compounds (M00002)
  Gluconeogenesis, oxaloacetate => fructose-6P (M00003)
  Glycolysis (Embden-Meyerhof pathway), glucose => pyruvate (M00001)
  Pyruvate oxidation, pyruvate => acetyl-CoA (M00307)
